EMBL GEMs Mycobacterium insubricum DSM 45130: Inorganic Ion Transport and Metabolism
Organism: Mycobacterium insubricum DSM 45130
28 reactions and 13 genes.
The model file names no subsystems; reactions are grouped by the subsystem or pathway that their identifiers have in BiGG, VMH, KEGG or MetaCyc, so a group may be only a fragment of its pathway.

1. Copper (Cu+2) ABC transporter (periplasm), EC 3.6.3.4
   ATP [cytosol] + Cu2+ [cytosol] + H2O [cytosol] → ADP [cytosol] + H+ [cytosol] + Phosphate [cytosol] + Cu2+ [periplasm]
   Genes: WP_083029818.1 or WP_083030956.1

2. FMNH2-dependent monooxygenase (methanesulfonate), EC 1.14.14.5
   Reduced FMN + Methanesulfonate + O2 → Formaldehyde + FMN + H+ + H2O + Sulfite  (cytosol)
   Genes: WP_083029324.1

3. Enterochelin transport (secretion periplasm)
   Enterochelin [periplasm] + H+ [periplasm] → H+ [cytosol] + Enterochelin [extracellular space]

4. Magnesium (Mg+2) ABC transporter (ubtake, periplasm), EC 3.6.3.2
   ATP [cytosol] + H2O [cytosol] + Magnesium [periplasm] → ADP [cytosol] + H+ [cytosol] + Magnesium [cytosol] + Phosphate [cytosol]
   Genes: WP_083031258.1 or WP_083031273.1 or WP_083032560.1

5. Manganese (Mn+2) transport out via proton antiport (periplasm)
   Mn2+ [cytosol] + H+ [periplasm] → H+ [cytosol] + Mn2+ [periplasm]
   Genes: WP_083030022.1

6. Sodium proton antiporter (H:NA is 2) (periplasm)
   Sodium [cytosol] + 2 H+ [periplasm] → 2 H+ [cytosol] + Sodium [periplasm]
   Genes: WP_083029666.1

7. Ammonia reversible transport (periplasm)
   Ammonium [periplasm] ⇌ Ammonium [cytosol]
   Genes: none (spontaneous)

8. NO transport (diffusion)
   Nitric oxide [periplasm] ⇌ Nitric oxide [cytosol]
   Genes: none (spontaneous)

9. O2 transport via diffusion (periplasm)
   O2 [periplasm] ⇌ O2 [cytosol]
   Genes: none (spontaneous)

10. Phosphate reversible transport via symport (periplasm)
   H+ [periplasm] + Phosphate [periplasm] ⇌ H+ [cytosol] + Phosphate [cytosol]

11. Cadmium (Cd+2) ABC transporter (periplasm), EC 3.6.3.46
   ATP [cytosol] + Cadmium [cytosol] + H2O [cytosol] → ADP [cytosol] + H+ [cytosol] + Phosphate [cytosol] + Cadmium [periplasm]
   Genes: WP_083030956.1

12. Cadmium (+2) transport in via permease (no H+)
   Cadmium [periplasm] → Cadmium [cytosol]

13. Cadmium (Cd+2) transport out via proton antiport (periplasm)
   Cadmium [cytosol] + H+ [periplasm] → H+ [cytosol] + Cadmium [periplasm]
   Genes: WP_083030022.1

14. Cobalt (Co+2) ABC transporter (periplasm)
   ATP [cytosol] + Co2+ [cytosol] + H2O [cytosol] → ADP [cytosol] + H+ [cytosol] + Phosphate [cytosol] + Co2+ [periplasm]
   Genes: WP_083030956.1

15. Cobalt transport in via permease (no H+)
   Co2+ [periplasm] → Co2+ [cytosol]

16. Cobalt (Co+2) transport out via proton antiport (periplasm)
   Co2+ [cytosol] + H+ [periplasm] → H+ [cytosol] + Co2+ [periplasm]
   Genes: WP_083030022.1

17. Iron (II) transport via ABC system (periplasm)
   ATP [cytosol] + H2O [cytosol] + Fe2+ [periplasm] → ADP [cytosol] + Fe2+ [cytosol] + H+ [cytosol] + Phosphate [cytosol]
   Genes: WP_083029500.1

18. Iron (Fe+2) transport out via proton antiport (periplasm)
   Fe2+ [cytosol] + H+ [periplasm] → H+ [cytosol] + Fe2+ [periplasm]
   Genes: WP_083030022.1

19. Iron (II) transport in via proton symport (periplasm)
   Fe2+ [periplasm] + H+ [periplasm] → Fe2+ [cytosol] + H+ [cytosol]
   Genes: WP_083031277.1

20. Ferroxidase, EC 1.16.3.1
   4 Fe2+ + 4 H+ + O2 → 4 Fe3+ + 2 H2O  (periplasm)
   Genes: WP_083029813.1

21. Potassium transport in via proton symport (periplasm)
   H+ [periplasm] + Potassium [periplasm] → H+ [cytosol] + Potassium [cytosol]
   Genes: WP_083029664.1

22. Potassium transport out via proton antiport (periplasm)
   Potassium [cytosol] + H+ [periplasm] → H+ [cytosol] + Potassium [periplasm]
   Genes: WP_083028995.1

23. Nickle (Ni+2) ABC transporter (periplasm), EC 3.6.3.24
   ATP [cytosol] + H2O [cytosol] + Nickel [cytosol] → ADP [cytosol] + H+ [cytosol] + Phosphate [cytosol] + Nickel [periplasm]
   Genes: WP_083030956.1

24. Nickel transport via ABC system (uptake, periplasm), EC 3.6.3.24
   ATP [cytosol] + H2O [cytosol] + Nickel [periplasm] → ADP [cytosol] + H+ [cytosol] + Nickel [cytosol] + Phosphate [cytosol]
   Genes: WP_083032560.1

25. Nickle (Ni+2) transport out via proton antiport (periplasm)
   Nickel [cytosol] + H+ [periplasm] → H+ [cytosol] + Nickel [periplasm]
   Genes: WP_083030022.1

26. Zinc (Zn+2) ABC transporter, efflux (periplasm), EC 3.6.3.5
   ATP [cytosol] + H2O [cytosol] + Zinc [cytosol] → ADP [cytosol] + H+ [cytosol] + Phosphate [cytosol] + Zinc [periplasm]
   Genes: WP_083030956.1

27. Zinc transport in via permease (no H+)
   Zinc [periplasm] → Zinc [cytosol]

28. Zinc (Zn+2) transport out via proton antiport (periplasm)
   Zinc [cytosol] + H+ [periplasm] → H+ [cytosol] + Zinc [periplasm]
   Genes: WP_083030022.1

Genes: WP_083030956.1, WP_083030022.1, WP_083029818.1, WP_083029324.1, WP_083029500.1, WP_083031277.1, WP_083029813.1, WP_083029664.1, WP_083028995.1, WP_083031258.1, WP_083031273.1, WP_083032560.1, WP_083029666.1